Thiamine diphosphate biosynthesis in Entomomonas moraniae

Class: Cofactor biosynthesis. Proteins placed by automatic annotation (unreviewed entries).

Sub-pathway: thiamine phosphate from 4-amino-2-methyl-5-diphosphomethylpyrimidine and 4-methyl-5-(2-phosphoethyl)-thiazole
Step 1 of 1: thiamine phosphate synthase (EC 2.5.1.3). Genes: thiE (DM558_12170, A0A3Q9JK52)
  4-methyl-5-(2-phosphooxyethyl)-thiazole + 4-amino-2-methyl-5-(diphosphooxymethyl)pyrimidine + H(+) = thiamine phosphate + diphosphate [RHEA:22328]
  2-[(2R,5Z)-2-carboxy-4-methylthiazol-5(2H)-ylidene]ethyl phosphate + 4-amino-2-methyl-5-(diphosphooxymethyl)pyrimidine + 2 H(+) = thiamine phosphate + CO2 + diphosphate [RHEA:47844]
  2-(2-carboxy-4-methylthiazol-5-yl)ethyl phosphate + 4-amino-2-methyl-5-(diphosphooxymethyl)pyrimidine + 2 H(+) = thiamine phosphate + CO2 + diphosphate [RHEA:47848]

Sub-pathway: thiamine diphosphate from thiamine phosphate
Step 1 of 1: thiamine-phosphate kinase (EC 2.7.4.16). Genes: thiL (DM558_00725, A0A3Q9JH90)
  thiamine phosphate + ATP = thiamine diphosphate + ADP [RHEA:15913]

Not placed at a step:
Member: tRNA uracil 4-sulfurtransferase (EC 2.8.1.4). Genes: thiI (DM558_08580, A0A3S9XEG1)
  [ThiI sulfur-carrier protein]-S-sulfanyl-L-cysteine + a uridine in tRNA + 2 reduced [2Fe-2S]-[ferredoxin] + ATP + H(+) = [ThiI sulfur-carrier protein]-L-cysteine + a 4-thiouridine in tRNA + 2 oxidized [2Fe-2S]-[ferredoxin] + AMP + diphosphate [RHEA:24176]
  [ThiS sulfur-carrier protein]-C-terminal Gly-Gly-AMP + S-sulfanyl-L-cysteinyl-[cysteine desulfurase] + AH2 = [ThiS sulfur-carrier protein]-C-terminal-Gly-aminoethanethioate + L-cysteinyl-[cysteine desulfurase] + A + AMP + 2 H(+) [RHEA:43340]
Member: phosphomethylpyrimidine synthase (EC 4.1.99.17). Genes: thiC (DM558_14605, A0A3Q9JNB7)
  5-amino-1-(5-phospho-beta-D-ribosyl)imidazole + S-adenosyl-L-methionine = 4-amino-2-methyl-5-(phosphooxymethyl)pyrimidine + CO + 5'-deoxyadenosine + formate + L-methionine + 3 H(+) [RHEA:24840]
Member: thiazole synthase (EC 2.8.1.10). Genes: thiG (DM558_08890, A0A3S9XEU6)
  [ThiS sulfur-carrier protein]-C-terminal-Gly-aminoethanethioate + 2-iminoacetate + 1-deoxy-D-xylulose 5-phosphate = [ThiS sulfur-carrier protein]-C-terminal Gly-Gly + 2-[(2R,5Z)-2-carboxy-4-methylthiazol-5(2H)-ylidene]ethyl phosphate + 2 H2O + H(+) [RHEA:26297]
Other members. Genes: DM558_12165 (A0A3S9XGB0)
